# Protein modification > phosphorylation > TKL protein kinase superfamily > receptor-like protein kinase (RLCK-XV)

Organism: Miscanthus sinensis
Source: MapMan bin assignment (PLAZA 5.0)

Genes assigned to this bin (7):
Misin19G055700, Misin19G195200, Misin03G238000, Misin18G056700, Misin18G212300, Misin08G067500, Misin07G067200

Identifier: 18.4.1.44
Parent bin: Protein modification > phosphorylation > TKL protein kinase superfamily
